# Fatty acid degradation - Geobacillus genomosp. 3
KEGG pathway gjf00071
Organism: Geobacillus genomosp. 3 (Prokaryotes > Bacteria > Bacilli > Geobacillus)
Genes are placed on KEGG's reference pathway by orthology. The organism may not use every step.
Class: Metabolism > Lipid metabolism

beta-Oxidation (module M00087, complete in this genome):
Step 1: Palmitoyl-CoA => trans-Hexadec-2-enoyl-CoA. Palmitoyl-CoA + FAD <=> trans-Hexadec-2-enoyl-CoA + FADH2 (R01279, EC 1.3.8.7). Catalysed by acyl-CoA dehydrogenase: M493_05215, M493_06690, M493_08540, M493_14365.
Step 2: trans-Hexadec-2-enoyl-CoA <=> (S)-3-Hydroxyhexadecanoyl-CoA. (S)-3-Hydroxyhexadecanoyl-CoA <=> trans-Hexadec-2-enoyl-CoA + H2O (R04738, EC 4.2.1.17). Catalysed by enoyl-CoA hydratase: M493_10445; enoyl-CoA hydratase: M493_13920.
Step 3: (S)-3-Hydroxyhexadecanoyl-CoA <=> 3-Oxopalmitoyl-CoA. (S)-3-Hydroxyhexadecanoyl-CoA + NAD+ <=> 3-Oxopalmitoyl-CoA + NADH + H+ (R04737, EC 1.1.1.35). Catalysed by 3-hydroxyacyl-CoA dehydrogenase: M493_15655.
Step 4: 3-Oxopalmitoyl-CoA <=> Tetradecanoyl-CoA + Acetyl-CoA. Tetradecanoyl-CoA + Acetyl-CoA <=> CoA + 3-Oxopalmitoyl-CoA (R03991, EC 2.3.1.16). Catalysed by acetyl-CoA acyltransferase: M493_06710, M493_14350, M493_15650.
Step 5: Tetradecanoyl-CoA => trans-Tetradec-2-enoyl-CoA. Tetradecanoyl-CoA + FAD <=> trans-Tetradec-2-enoyl-CoA + FADH2 (R03990, EC 1.3.8.7). Catalysed by acyl-CoA dehydrogenase: M493_05215, M493_06690, M493_08540, M493_14365.
Step 6: trans-Tetradec-2-enoyl-CoA <=> (S)-3-Hydroxytetradecanoyl-CoA. (S)-3-Hydroxytetradecanoyl-CoA <=> trans-Tetradec-2-enoyl-CoA + H2O (R04740, EC 4.2.1.17). Catalysed by enoyl-CoA hydratase: M493_10445; enoyl-CoA hydratase: M493_13920.
Step 7: (S)-3-Hydroxytetradecanoyl-CoA <=> 3-Oxotetradecanoyl-CoA. (S)-3-Hydroxytetradecanoyl-CoA + NAD+ <=> 3-Oxotetradecanoyl-CoA + NADH (R04739, EC 1.1.1.35). Catalysed by 3-hydroxyacyl-CoA dehydrogenase: M493_15655.
Step 8: 3-Oxotetradecanoyl-CoA <=> Lauroyl-CoA + Acetyl-CoA. Lauroyl-CoA + Acetyl-CoA <=> CoA + 3-Oxotetradecanoyl-CoA (R03858, EC 2.3.1.16). Catalysed by acetyl-CoA acyltransferase: M493_06710, M493_14350, M493_15650.
Step 9: Lauroyl-CoA => 2-trans-Dodecenoyl-CoA. Lauroyl-CoA + FAD <=> 2-trans-Dodecenoyl-CoA + FADH2 (R03857, EC 1.3.8.7). Catalysed by acyl-CoA dehydrogenase: M493_05215, M493_06690, M493_08540, M493_14365.
Step 10: 2-trans-Dodecenoyl-CoA <=> (S)-3-Hydroxydodecanoyl-CoA. (S)-3-Hydroxydodecanoyl-CoA <=> 2-trans-Dodecenoyl-CoA + H2O (R04170, EC 4.2.1.17). Catalysed by enoyl-CoA hydratase: M493_10445; enoyl-CoA hydratase: M493_13920.
Step 11: (S)-3-Hydroxydodecanoyl-CoA <=> 3-Oxododecanoyl-CoA. (S)-3-Hydroxydodecanoyl-CoA + NAD+ <=> 3-Oxododecanoyl-CoA + NADH + H+ (R04741, EC 1.1.1.35). Catalysed by 3-hydroxyacyl-CoA dehydrogenase: M493_15655.
Step 12: 3-Oxododecanoyl-CoA <=> Decanoyl-CoA + Acetyl-CoA. Decanoyl-CoA + Acetyl-CoA <=> CoA + 3-Oxododecanoyl-CoA (R04742, EC 2.3.1.16). Catalysed by acetyl-CoA acyltransferase: M493_06710, M493_14350, M493_15650.
Step 13: Decanoyl-CoA => trans-Dec-2-enoyl-CoA. Decanoyl-CoA + FAD <=> trans-Dec-2-enoyl-CoA + FADH2 (R04754, EC 1.3.8.7). Catalysed by acyl-CoA dehydrogenase: M493_05215, M493_06690, M493_08540, M493_14365.
Step 14: trans-Dec-2-enoyl-CoA <=> (S)-Hydroxydecanoyl-CoA. (S)-Hydroxydecanoyl-CoA <=> trans-Dec-2-enoyl-CoA + H2O (R04744, EC 4.2.1.17). Catalysed by enoyl-CoA hydratase: M493_10445; enoyl-CoA hydratase: M493_13920.
Step 15: (S)-Hydroxydecanoyl-CoA <=> 3-Oxodecanoyl-CoA. (S)-Hydroxydecanoyl-CoA + NAD+ <=> 3-Oxodecanoyl-CoA + NADH + H+ (R04743, EC 1.1.1.35). Catalysed by 3-hydroxyacyl-CoA dehydrogenase: M493_15655.
Step 16: 3-Oxodecanoyl-CoA <=> Octanoyl-CoA + Acetyl-CoA. Octanoyl-CoA + Acetyl-CoA <=> CoA + 3-Oxodecanoyl-CoA (R03778, EC 2.3.1.16). Catalysed by acetyl-CoA acyltransferase: M493_06710, M493_14350, M493_15650.
Step 17: Octanoyl-CoA => trans-Oct-2-enoyl-CoA. Octanoyl-CoA + FAD <=> trans-Oct-2-enoyl-CoA + FADH2 (R03777, EC 1.3.8.7). Catalysed by acyl-CoA dehydrogenase: M493_05215, M493_06690, M493_08540, M493_14365.
Step 18: trans-Oct-2-enoyl-CoA <=> (S)-3-Hydroxyoctanoyl-CoA. (S)-3-Hydroxyoctanoyl-CoA <=> trans-Oct-2-enoyl-CoA + H2O (R04746, EC 4.2.1.17). Catalysed by enoyl-CoA hydratase: M493_10445; enoyl-CoA hydratase: M493_13920.
Step 19: (S)-3-Hydroxyoctanoyl-CoA <=> 3-Oxooctanoyl-CoA. (S)-3-Hydroxyoctanoyl-CoA + NAD+ <=> 3-Oxooctanoyl-CoA + NADH + H+ (R04745, EC 1.1.1.35). Catalysed by 3-hydroxyacyl-CoA dehydrogenase: M493_15655.
Step 20: 3-Oxooctanoyl-CoA <=> Hexanoyl-CoA + Acetyl-CoA. Hexanoyl-CoA + Acetyl-CoA <=> CoA + 3-Oxooctanoyl-CoA (R04747, EC 2.3.1.16). Catalysed by acetyl-CoA acyltransferase: M493_06710, M493_14350, M493_15650.
Step 21: Hexanoyl-CoA => trans-Hex-2-enoyl-CoA. Hexanoyl-CoA + FAD <=> trans-Hex-2-enoyl-CoA + FADH2 (R04751, EC 1.3.8.1, 1.3.8.7). Catalysed by butyryl-CoA dehydrogenase: M493_17750; acyl-CoA dehydrogenase: M493_05215, M493_06690, M493_08540, M493_14365.
Step 22: trans-Hex-2-enoyl-CoA <=> (S)-Hydroxyhexanoyl-CoA. (S)-Hydroxyhexanoyl-CoA <=> trans-Hex-2-enoyl-CoA + H2O (R04749, EC 4.2.1.17). Catalysed by enoyl-CoA hydratase: M493_10445.
Step 23: (S)-Hydroxyhexanoyl-CoA <=> 3-Oxohexanoyl-CoA. (S)-Hydroxyhexanoyl-CoA + NAD+ <=> 3-Oxohexanoyl-CoA + NADH + H+ (R04748, EC 1.1.1.35). Catalysed by 3-hydroxyacyl-CoA dehydrogenase: M493_15655.
Step 24: 3-Oxohexanoyl-CoA <=> Butanoyl-CoA + Acetyl-CoA. Acetyl-CoA + Butanoyl-CoA <=> CoA + 3-Oxohexanoyl-CoA (R01177, EC 2.3.1.16, 2.3.1.9). Catalysed by acetyl-CoA C-acetyltransferase: M493_08560, M493_17765; acetyl-CoA acyltransferase: M493_06710, M493_14350, M493_15650.
Step 25: Butanoyl-CoA => Crotonoyl-CoA. Butanoyl-CoA + FAD <=> FADH2 + Crotonoyl-CoA (R01175, EC 1.3.8.1, 1.3.8.7). Catalysed by butyryl-CoA dehydrogenase: M493_17750; acyl-CoA dehydrogenase: M493_05215, M493_06690, M493_08540, M493_14365.
Step 26: Crotonoyl-CoA <=> (S)-3-Hydroxybutanoyl-CoA. (S)-3-Hydroxybutanoyl-CoA <=> Crotonoyl-CoA + H2O (R03026, EC 4.2.1.17). Catalysed by enoyl-CoA hydratase: M493_10445; enoyl-CoA hydratase: M493_13920.
Step 27: (S)-3-Hydroxybutanoyl-CoA <=> Acetoacetyl-CoA. (S)-3-Hydroxybutanoyl-CoA + NAD+ <=> Acetoacetyl-CoA + NADH + H+ (R01975, EC 1.1.1.35). Catalysed by 3-hydroxyacyl-CoA dehydrogenase: M493_15655.
Step 28: Acetoacetyl-CoA <=> Acetyl-CoA. 2 Acetyl-CoA <=> CoA + Acetoacetyl-CoA (R00238, EC 2.3.1.16, 2.3.1.9). Catalysed by acetyl-CoA C-acetyltransferase: M493_08560, M493_17765; acetyl-CoA acyltransferase: M493_06710, M493_14350, M493_15650.

Further reactions:
  Hexadecanoic acid <=> Palmitoyl-CoA. ATP + Hexadecanoic acid + CoA <=> AMP + Palmitoyl-CoA + Diphosphate (R01280, EC 6.2.1.3). Catalysed by long-chain-fatty-acid---CoA ligase: M493_03485, M493_05225, M493_10915, M493_13930, M493_14375.
  Primary alcohol <=> Aldehyde. Primary alcohol + NAD+ <=> Aldehyde + NADH + H+ (R00623, EC 1.1.1.1). Catalysed by S-(hydroxymethyl)glutathione dehydrogenase / alcohol dehydrogenase: M493_04810, M493_14335.
  Aldehyde <=> Fatty acid. Aldehyde + NAD+ + H2O <=> Fatty acid + NADH + H+ (R00631, EC 1.2.1.3). Catalysed by aldehyde dehydrogenase (NAD+): M493_09120, M493_10435.

Compounds on the reference map, across all species:
CoA; Acetyl-CoA; Aldehyde; Butanoyl-CoA; Palmitoyl-CoA; Fatty acid; Primary alcohol; Acyl-carrier protein; Hexadecanoic acid; Acetoacetyl-CoA; Reduced rubredoxin; Oxidized rubredoxin; Glutarate; Hexadecanal; Glutaryl-CoA; Long-chain fatty acid; 1-Hexadecanol; Crotonoyl-CoA; (S)-3-Hydroxybutanoyl-CoA; Alkane; Lauroyl-CoA; Octanoyl-CoA; Tetradecanoyl-CoA; L-Palmitoylcarnitine; 2-trans-Dodecenoyl-CoA; omega-Hydroxy fatty acid; (R)-3-Hydroxybutanoyl-CoA; alpha-Hydroxy fatty acid; (S)-3-Hydroxyhexadecanoyl-CoA; 3-Oxopalmitoyl-CoA; (S)-3-Hydroxytetradecanoyl-CoA; 3-Oxotetradecanoyl-CoA; (S)-3-Hydroxydodecanoyl-CoA; 3-Oxododecanoyl-CoA; (S)-Hydroxydecanoyl-CoA; 3-Oxodecanoyl-CoA; (S)-3-Hydroxyoctanoyl-CoA; 3-Oxooctanoyl-CoA; (S)-Hydroxyhexanoyl-CoA; 3-Oxohexanoyl-CoA; Hexanoyl-CoA; trans-Hex-2-enoyl-CoA; trans-Hexadec-2-enoyl-CoA; trans-Tetradec-2-enoyl-CoA; Decanoyl-CoA; trans-Dec-2-enoyl-CoA; trans-Oct-2-enoyl-CoA; trans,cis-Lauro-2,6-dienoyl-CoA; cis,cis-3,6-Dodecadienoyl-CoA; Long-chain acyl-[acyl-carrier protein]

Modules complete in this genome:
  beta-Oxidation, acyl-CoA synthesis (M00086)
  beta-Oxidation (M00087)

Related pathways:
  Citrate cycle (TCA cycle); Fatty acid biosynthesis; Glycerolipid metabolism; Glyoxylate and dicarboxylate metabolism; Butanoate metabolism
